Pyridoxal 5'-phosphate salvage in Sphingopyxis lindanitolerans

Class: Cofactor metabolism. Proteins placed by automatic annotation (unreviewed entries).

Sub-pathway: pyridoxal 5'-phosphate from pyridoxine 5'-phosphate
Step 1 of 1: pyridoxal 5'-phosphate synthase (EC 1.4.3.5). Genes: pdxH (CVO77_04760, A0A2S8B9V0)
  pyridoxine 5'-phosphate + O2 = pyridoxal 5'-phosphate + H2O2 [RHEA:15149]
  pyridoxamine 5'-phosphate + O2 + H2O = pyridoxal 5'-phosphate + H2O2 + NH4(+) [RHEA:15817]
